Pathway: Methane metabolism - Glutamicibacter creatinolyticus
KEGG pathway gcr00680
Organism: Glutamicibacter creatinolyticus (Prokaryotes > Bacteria > Actinomycetota > Glutamicibacter)
Projected from a reference pathway through KEGG orthologs, so not all of it need apply to this organism.
Class: Metabolism > Energy metabolism

Serine biosynthesis, glycerate-3P => serine (module M00020, complete in this genome):
(1) 3-Phospho-D-glycerate => 3-Phosphonooxypyruvate. 3-Phospho-D-glycerate + NAD+ <=> 3-Phosphonooxypyruvate + NADH + H+ (R01513, EC 1.1.1.95). Catalysed by D-3-phosphoglycerate dehydrogenase / 2-oxoglutarate reductase: GcLGCM259_1189.
(2) 3-Phosphonooxypyruvate => O-Phospho-L-serine. O-Phospho-L-serine + 2-Oxoglutarate <=> 3-Phosphonooxypyruvate + L-Glutamate (R04173, EC 2.6.1.52). Catalysed by phosphoserine aminotransferase: serC (GcLGCM259_0464).
(3) O-Phospho-L-serine => L-Serine. O-Phospho-L-serine + H2O <=> L-Serine + Orthophosphate (R00582, EC 3.1.3.3). Catalysed by phosphoserine phosphatase: serB (GcLGCM259_1379).

Formaldehyde assimilation, ribulose monophosphate pathway (module M00345, partly present):
(1) D-Ribulose 5-phosphate + Formaldehyde => D-arabino-Hex-3-ulose 6-phosphate. Reaction R05338. No gene is listed for this step.
(2) D-arabino-Hex-3-ulose 6-phosphate => D-Fructose 6-phosphate. Reaction R05339. No gene is listed for this step.
(3) D-Fructose 6-phosphate => D-Fructose 1,6-bisphosphate. ATP + D-Fructose 6-phosphate <=> ADP + D-Fructose 1,6-bisphosphate (R00756, EC 2.7.1.11). Catalysed by ATP-dependent phosphofructokinase / diphosphate-dependent phosphofructokinase: GcLGCM259_2110.
(4) D-Fructose 1,6-bisphosphate <=> D-Glyceraldehyde 3-phosphate. D-Fructose 1,6-bisphosphate <=> Glycerone phosphate + D-Glyceraldehyde 3-phosphate (R01068, EC 4.1.2.13). Catalysed by fructose-bisphosphate aldolase, class II: fba (GcLGCM259_0183), GcLGCM259_0707.

Further reactions:
- Glycine => L-Serine. 5,10-Methylenetetrahydrofolate + Glycine + H2O <=> Tetrahydrofolate + L-Serine (R00945, EC 2.1.2.1). Catalysed by glycine hydroxymethyltransferase: GcLGCM259_2770, GcLGCM259_2917.
- L-Serine => Hydroxypyruvate. L-Serine + Glyoxylate <=> Hydroxypyruvate + Glycine (R00588, EC 2.6.1.45). Catalysed by alanine-glyoxylate transaminase / serine-glyoxylate transaminase / serine-pyruvate transaminase: GcLGCM259_0749.
- 2-Phospho-D-glycerate <=> Phosphoenolpyruvate. 2-Phospho-D-glycerate <=> Phosphoenolpyruvate + H2O (R00658, EC 4.2.1.11). Catalysed by enolase 1/2/3: eno (GcLGCM259_0581).
- Acetate <=> Acetyl-CoA. ATP + Acetate + CoA <=> AMP + Diphosphate + Acetyl-CoA (R00235, EC 6.2.1.1). Catalysed by acetyl-CoA synthetase: acs (GcLGCM259_0223), GcLGCM259_1263, GcLGCM259_1265, GcLGCM259_2237.
- D-Fructose 1,6-bisphosphate => D-Fructose 6-phosphate. D-Fructose 1,6-bisphosphate + H2O <=> D-Fructose 6-phosphate + Orthophosphate (R00762, EC 3.1.3.11). Catalysed by fructose-1,6-bisphosphatase II: glpX (GcLGCM259_0608).
- L-Serine => 5,10-Methylenetetrahydromethanopterin. L-Serine + 5,6,7,8-Tetrahydromethanopterin <=> 5,10-Methylenetetrahydromethanopterin + Glycine + H2O (R09099, EC 2.1.2.1). Catalysed by glycine hydroxymethyltransferase: GcLGCM259_2770, GcLGCM259_2917.
- 2-Phospho-D-glycerate <=> 3-Phospho-D-glycerate (R01518, EC 5.4.2.11). Catalysed by 2,3-bisphosphoglycerate-dependent phosphoglycerate mutase: gpmA_2 (GcLGCM259_0414).
- Formate => CO2. Formate + NAD+ <=> H+ + CO2 + NADH (R00519, EC 1.17.1.9). Catalysed by formate dehydrogenase major subunit: GcLGCM259_0429, fdnG (GcLGCM259_0430); formate dehydrogenase iron-sulfur subunit: fdnH (GcLGCM259_0431).
- Formaldehyde => Formate. Formaldehyde + NAD+ + H2O <=> Formate + NADH + H+ (R00604, EC 1.2.1.46). Catalysed by glutathione-independent formaldehyde dehydrogenase: fdhA (GcLGCM259_0221).
- Trimethylamine => Trimethylamine N-oxide. Trimethylamine + NADPH + H+ + Oxygen <=> Trimethylamine N-oxide + NADP+ + H2O (R05623, EC 1.14.13.148). Catalysed by trimethylamine monooxygenase: GcLGCM259_1571.

Modules complete in this genome:
- Serine biosynthesis, glycerate-3P => serine (M00020)
